Pathway: Nitrogen metabolism - Natronorubrum aibiense
KEGG pathway nas00910
Organism: Natronorubrum aibiense (Prokaryotes > Archaea > Methanobacteriota > Natronorubrum)
The steps and any description are KEGG's general ones. This genome's genes are matched to them by orthology.
Class: Metabolism > Energy metabolism

Assimilatory nitrate reduction, nitrate => ammonia (module M00531, complete in this genome)
1. Nitrate <=> Nitrite. Nitrite + Acceptor + H2O <=> Nitrate + Reduced acceptor (R00798, EC 1.7.99.-). Catalysed by assimilatory nitrate reductase catalytic subunit: GCU68_05485.
2. Nitrite => Ammonia. Ammonia + 2 H2O + 6 Oxidized ferredoxin <=> Nitrite + 6 Reduced ferredoxin + 6 H+ (R00790, EC 1.7.7.1). Catalysed by ferredoxin-nitrite reductase: GCU68_03980, GCU68_05195.

Further reactions
  Nitric oxide => Nitrous oxide. 2 Nitric oxide + 2 Ferrocytochrome c + 2 H+ <=> Nitrous oxide + 2 Ferricytochrome c + H2O (R00294, EC 1.7.2.5). Catalysed by nitric oxide reductase subunit B: GCU68_10355.
  Nitrous oxide => Nitrogen. Nitrogen + 2 Ferricytochrome c + H2O <=> Nitrous oxide + 2 Ferrocytochrome c + 2 H+ (R02804, EC 1.7.2.4). Catalysed by nitrous-oxide reductase: GCU68_19710.
  Ammonia => L-Glutamine. ATP + L-Glutamate + Ammonia <=> ADP + Orthophosphate + L-Glutamine (R00253, EC 6.3.1.2). Catalysed by glutamine synthetase: glnA (GCU68_02250), GCU68_18600, glnA (GCU68_20610).
  L-Glutamine => L-Glutamate. 2 L-Glutamate + 2 Oxidized ferredoxin <=> L-Glutamine + 2-Oxoglutarate + 2 Reduced ferredoxin + 2 H+ (R00021, EC 1.4.7.1). Catalysed by glutamate synthase (ferredoxin): gltB (GCU68_02815).
  L-Glutamate <=> Ammonia. L-Glutamate + NAD+ + H2O <=> 2-Oxoglutarate + Ammonia + NADH + H+ (R00243, EC 1.4.1.3). Catalysed by glutamate dehydrogenase (NAD(P)+): GCU68_01340, GCU68_12250, GCU68_12265.
  L-Glutamate <=> Ammonia. L-Glutamate + NADP+ + H2O <=> 2-Oxoglutarate + Ammonia + NADPH + H+ (R00248, EC 1.4.1.3). Catalysed by glutamate dehydrogenase (NAD(P)+): GCU68_01340, GCU68_12250, GCU68_12265.
  CO2 => HCO3-. HCO3- + H+ <=> CO2 + H2O (R10092, EC 4.2.1.1). Catalysed by carbonic anhydrase: GCU68_04900.
  Hydroxylamine => Ammonia. Ammonia + NAD+ + H2O <=> Hydroxylamine + NADH + H+ (R00143, EC 1.7.99.1). Catalysed by hydroxylamine reductase: hcp (GCU68_15615).

Modules complete in this genome
  Assimilatory nitrate reduction, nitrate => ammonia (M00531)
